Organism: Tamaricihabitans halophyticus. Proteins placed by automatic annotation (unreviewed entries).

Member: D-alanine--D-alanine ligase (EC 6.3.2.4). Genes: ddl (EV191_106199, A0A4R2QY20), ddl (EV191_1011388, A0A4R2R4D3), ddl (EV191_12452, A0A4V2SR82)
  2 D-alanine + ATP = D-alanyl-D-alanine + ADP + phosphate + H(+) [RHEA:11224]
Member: UDP-N-acetylmuramate dehydrogenase (EC 1.3.1.98). Genes: murB (EV191_10529, A0A4R2QVQ9)
  UDP-N-acetyl-alpha-D-muramate + NADP(+) = UDP-N-acetyl-3-O-(1-carboxyvinyl)-alpha-D-glucosamine + NADPH + H(+) [RHEA:12248]
Member: glutamate racemase (EC 5.1.1.3). Genes: murI (EV191_11335, A0A4R2QDQ1)
  L-glutamate = D-glutamate [RHEA:12813]
Member: UDP-N-acetylmuramoyl-L-alanine--D-glutamate ligase (EC 6.3.2.9). Genes: murD (EV191_11646, A0A4R2QAX7)
  UDP-N-acetyl-alpha-D-muramoyl-L-alanine + D-glutamate + ATP = UDP-N-acetyl-alpha-D-muramoyl-L-alanyl-D-glutamate + ADP + phosphate + H(+) [RHEA:16429]
Member: UDP-N-acetylglucosamine 1-carboxyvinyltransferase (EC 2.5.1.7). Genes: murA (EV191_10233, A0A4R2R642)
  phosphoenolpyruvate + UDP-N-acetyl-alpha-D-glucosamine = UDP-N-acetyl-3-O-(1-carboxyvinyl)-alpha-D-glucosamine + phosphate [RHEA:18681]
Member: UDP-N-acetylmuramate--L-alanine ligase (EC 6.3.2.8). Genes: murC (EV191_11649, A0A4R2Q939)
  UDP-N-acetyl-alpha-D-muramate + L-alanine + ATP = UDP-N-acetyl-alpha-D-muramoyl-L-alanine + ADP + phosphate + H(+) [RHEA:23372]
Member: UDP-N-acetylmuramoyl-L-alanyl-D-glutamate--2,6-diaminopimelate ligase (EC 6.3.2.13). Genes: murE (EV191_11643, A0A4R2QED1)
  UDP-N-acetyl-alpha-D-muramoyl-L-alanyl-D-glutamate + meso-2,6-diaminopimelate + ATP = UDP-N-acetyl-alpha-D-muramoyl-L-alanyl-gamma-D-glutamyl-meso-2,6-diaminopimelate + ADP + phosphate + H(+) [RHEA:23676]
Member: UDP-N-acetylmuramoyl-tripeptide--D-alanyl-D-alanine ligase (EC 6.3.2.10). Genes: murF (EV191_11644, A0A4R2Q942)
  D-alanyl-D-alanine + UDP-N-acetyl-alpha-D-muramoyl-L-alanyl-gamma-D-glutamyl-meso-2,6-diaminopimelate + ATP = UDP-N-acetyl-alpha-D-muramoyl-L-alanyl-gamma-D-glutamyl-meso-2,6-diaminopimeloyl-D-alanyl-D-alanine + ADP + phosphate + H(+) [RHEA:28374]
Member: phospho-N-acetylmuramoyl-pentapeptide-transferase (EC 2.7.8.13). Genes: mraY (EV191_11645, A0A4R2Q923)
  UDP-N-acetyl-alpha-D-muramoyl-L-alanyl-gamma-D-glutamyl-meso-2,6-diaminopimeloyl-D-alanyl-D-alanine + di-trans,octa-cis-undecaprenyl phosphate = di-trans,octa-cis-undecaprenyl diphospho-N-acetyl-alpha-D-muramoyl-L-alanyl-D-glutamyl-meso-2,6-diaminopimeloyl-D-alanyl-D-alanine + UMP [RHEA:28386]
Member: undecaprenyldiphospho-muramoylpentapeptide beta-N-acetylglucosaminyltransferase (EC 2.4.1.227). Genes: murG (EV191_11648, A0A4V2SS60)
  di-trans,octa-cis-undecaprenyl diphospho-N-acetyl-alpha-D-muramoyl-L-alanyl-D-glutamyl-meso-2,6-diaminopimeloyl-D-alanyl-D-alanine + UDP-N-acetyl-alpha-D-glucosamine = di-trans,octa-cis-undecaprenyl diphospho-[N-acetyl-alpha-D-glucosaminyl-(1->4)]-N-acetyl-alpha-D-muramoyl-L-alanyl-D-glutamyl-meso-2,6-diaminopimeloyl-D-alanyl-D-alanine + UDP + H(+) [RHEA:31227]
Other members. Genes: EV191_1298 (A0A4R2PX57), EV191_113118 (A0A4R2QCT6), EV191_10530 (A0A4R2QV72), EV191_101450 (A0A4R2R3A8)

Pathway: peptidoglycan biosynthesis (cell wall biogenesis) in Tamaricihabitans halophyticus.
